Oxalate degradation in Methylorubrum extorquens AM1

Class: Metabolic intermediate degradation. Proteins placed by automatic annotation (unreviewed entries).

Sub-pathway: CO(2) and formate from oxalate
Step 1 of 2: formyl-CoA transferase (EC 2.8.3.16). Genes: frc (MexAM1_META1p0988, C5AX44), frc (MexAM1_META1p0999, C5AX55)
  formyl-CoA + oxalate = oxalyl-CoA + formate [RHEA:16545]
